A KEGG organism pathway
Organism: Cucumis sativus (cucumber) (Eukaryotes > Plants > Eudicots > Cucumber family)
Derived from the reference map by orthology, which does not show that the pathway is active here.

## Interactions and regulation (reference wiring, genes placed by orthology)
- 101205997 [SEC13] group (101205997 [SEC13], 101212870 [SEC13], 101220930 [SEC13], 101219034 [SEC31]) binds 101204086 [SEC23] group (101204086 [SEC23], 101209792 [SEC23], 101211017 [SEC23], 101216021 [SEC24], 101223095 [SEC24]) and 101206151 [SAR1] group (101206151 [SAR1], 101211943 [SAR1], 101221276 [SAR1], 101221417 [SAR1]).
- 101206127 [PREB]/101207827 [PREB] activates 101206151 [SAR1] group.
- 101218356 [ERO1L] activates 101214582 [PDIA1] group (101214582 [PDIA1], 101216516 [PDIA1], 101217662 [PDIA1], 101217891 [PDIA1], 101222273 [PDIA1], 101202981 [PDIA6], 101221066 [PDIA6]).
- 101213598 [BCAP31]/101218101 [BCAP31]/101221743 [BCAP31] binds the complex of 101205278 [SSR1]/101214090 [SSR1]/101222897 [SSR2] + 101206157 [SEC61A] group (101206157 [SEC61A], 101206918 [SEC61A], 101208540 [SEC61A], 101222431 [SEC61A], 101211539 [SEC61B], 101220008 [SEC61B], 101215372 [SEC61G], 101220011 [SEC61G]).
- 101215434 [UBXN1_4] group (101215434 [UBXN1_4], 101221142 [UBXN1_4], 101209321 [UBXN6], 101215462 [NSFL1C]) binds 101205889 [VCP]/101219394 [VCP]/101220994 [VCP].
- 101208166 [NPLOC4] binds 101205889 [VCP]/101219394 [VCP]/101220994 [VCP] and 101204569 [UFD1]/101214271 [UFD1].

## Genes
- 101206157: protein transport protein Sec61 subunit alpha [K10956]
- 101206918: protein transport protein Sec61 subunit alpha [K10956]
- 101208540: protein transport protein Sec61 subunit alpha [K10956]
- 101222431: preprotein translocase subunit SCY1, chloroplastic [K10956]
- 101211539: protein transport protein Sec61 subunit beta [K09481]
- 101220008: protein transport protein Sec61 subunit beta [K09481]
- 101215372: protein transport protein Sec61 subunit gamma [K07342]
- 101220011: protein transport protein Sec61 subunit gamma [K07342]
- 101212624: uncharacterized protein LOC101212624 [K12275]
- 101209193: dnaJ protein ERDJ2A [K09540]
- 101217990: dolichyl-diphosphooligosaccharide--protein glycosyltransferase subunit 1A [K12666]
- 101222475: dolichyl-diphosphooligosaccharide--protein glycosyltransferase subunit 1B [K12666]
- 101216794: dolichyl-diphosphooligosaccharide--protein glycosyltransferase subunit 2 [K12667]
- 116406370: LOW QUALITY PROTEIN: dolichyl-diphosphooligosaccharide--protein glycosyltransferase subunit 2-like [K12667]
- 101204006: dolichyl-diphosphooligosaccharide--protein glycosyltransferase subunit DAD1 isoform X1 [K12668]
- 101209991: dolichyl-diphosphooligosaccharide--protein glycosyltransferase 48 kDa subunit [K12670]
- 101210606: dolichyl-diphosphooligosaccharide--protein glycosyltransferase subunit 4A [K00730]
- 101210897: dolichyl-diphosphooligosaccharide--protein glycosyltransferase subunit 4A [K00730]
- 101206027: dolichyl-diphosphooligosaccharide--protein glycosyltransferase subunit STT3B [K07151; EC 2.4.99.18]
- 101210958: dolichyl-diphosphooligosaccharide--protein glycosyltransferase subunit STT3A [K07151; EC 2.4.99.18]
- 101215332: probable dolichyl-diphosphooligosaccharide--protein glycosyltransferase subunit 3B [K19478]
- 101205114: oligosaccharyltransferase complex subunit OSTC [K26501]
- 101211393: transmembrane protein 258 [K26502]
- 101222746: protein KRTCAP2 homolog [K28202]
- 101210818: mannosyl-oligosaccharide glucosidase GCS1 [K01228; EC 3.2.1.106]
- 101207859: heat shock 70 kDa protein 17 [K09486]
- 101207505: luminal-binding protein 5 [K09490; EC 5.6.1.10]
- 101222860: dnaJ protein ERDJ3B [K09517]
- 101214164: dnaJ protein P58IPK homolog [K09523]
- 101203607: endoplasmin homolog [K09487]
- 101215867: heat shock protein 90-5, chloroplastic [K09487]
- 101220822: heat shock protein 90-6, mitochondrial [K09487]
- 101208414: probable glucan 1,3-alpha-glucosidase [K05546; EC 3.2.1.207]
- 101221877: glucosidase 2 subunit beta isoform X1 [K08288]
- 101207554: calnexin homolog [K08054]
- 101203114: calreticulin-3 [K08057]
- 101205515: calreticulin [K08057]
- 101215522: mannosyl-oligosaccharide 1,2-alpha-mannosidase MNS1 [K01230; EC 3.2.1.113]
- 101216212: mannosyl-oligosaccharide 1,2-alpha-mannosidase MNS3 [K23741; EC 3.2.1.209]
- 101206127: SEC12-like protein 1 [K14003]
- 101207827: SEC12-like protein 2 [K14003]
- 101206151: GTP-binding protein SAR1A [K07953; EC 3.6.5.-]
- 101211943: GTP-binding protein SAR1A [K07953; EC 3.6.5.-]
- 101221276: GTP-binding protein SAR1A [K07953; EC 3.6.5.-]
- 101221417: GTP-binding protein SAR1A [K07953; EC 3.6.5.-]
- 101205997: protein transport protein SEC13 homolog B [K14004]
- 101212870: protein transport protein SEC13 homolog B [K14004]
- 101220930: protein transport protein SEC13 homolog B [K14004]
- 101219034: protein transport protein SEC31 homolog B [K14005]
- 101204086: protein transport protein SEC23 [K14006]
- 101209792: protein transport protein SEC23 [K14006]
- 101211017: protein transport protein SEC23 [K14006]
- 101216021: protein transport protein Sec24-like At4g32640 [K14007]
- 101223095: protein transport protein Sec24-like At3g07100 [K14007]
- 101212004: UDP-glucose:glycoprotein glucosyltransferase [K11718; EC 2.4.1.-]
- 101212939: alpha-mannosidase I MNS5 [K10084]
- 101216851: alpha-mannosidase I MNS4 [K10085]
- 101214582: protein disulfide isomerase-like 1-4 [K09580; EC 5.3.4.1]
- 101216516: protein disulfide-isomerase [K09580; EC 5.3.4.1]
- 101217662: protein disulfide-isomerase isoform X1 [K09580; EC 5.3.4.1]
- 101217891: protein disulfide-isomerase 5-2 [K09580; EC 5.3.4.1]
- 101222273: protein disulfide isomerase-like 1-6 [K09580; EC 5.3.4.1]
- 101202981: probable protein disulfide-isomerase A6 [K09584; EC 5.3.4.1]
- 101221066: protein disulfide isomerase-like 2-3 [K09584; EC 5.3.4.1]
- 101218356: endoplasmic reticulum oxidoreductin-1 [K10950; EC 1.8.4.-]
- 101217449: protein OS-9 homolog isoform X2 [K10088]
- 101205278: translocon-associated protein subunit alpha [K13249]
- 101214090: translocon-associated protein subunit alpha [K13249]
- 101222897: translocon-associated protein subunit beta [K13250]
- 101213598: uncharacterized protein LOC101213598 [K14009]
- 101218101: B-cell receptor-associated protein 31 [K14009]
- 101221743: uncharacterized protein LOC101221743 [K14009]
- 101206161: derlin-1.1 isoform X1 [K13989]
- 101217794: derlin-2.2 [K13989]
- 101222536: derlin-1 [K13989]
- 101215434: chromatin assembly factor 1 subunit A-B [K24348]
- 101221142: plant UBX domain-containing protein 11 isoform X2 [K24348]
- 101209321: plant UBX domain-containing protein 2 [K14011]
- 101215462: plant UBX domain-containing protein 4 [K14012]
- 101205889: cell division cycle protein 48 homolog isoform X1 [K13525]
- 101219394: cell division control protein 48 homolog E [K13525]
- 101220994: cell division cycle protein 48 homolog [K13525]
- 101208166: NPL4-like protein 1 [K14015]
- 101204569: ubiquitin fusion degradation protein 1 homolog isoform X1 [K14016]
- 101214271: ubiquitin recognition factor in ER-associated degradation protein 1 isoform X1 [K14016]
- 101210094: stromal 70 kDa heat shock-related protein, chloroplastic [K03283]
- 101210925: heat shock cognate 70 kDa protein 2-like [K03283]
- 101211905: heat shock cognate 70 kDa protein [K03283]
- 101212307: stromal 70 kDa heat shock-related protein, chloroplastic [K03283]
- 101215564: heat shock 70 kDa protein [K03283]
- 101215599: heat shock cognate 70 kDa protein 2 [K03283]
- 101204918: dnaJ protein homolog [K09503]
- 101205422: dnaJ protein homolog [K09503]
- 101210044: chaperone protein dnaJ 49 [K09518]
- 101213223: chaperone protein dnaJ 49 [K09518]
- 116402240: chaperone protein dnaJ 49-like [K09518]
- 101207890: heat shock cognate protein 80 [K04079]
- 101210914: heat shock protein 83 [K04079]
- 101221822: heat shock cognate protein 80 [K04079]
- 101211667: uncharacterized protein LOC101211667 [K09562]
- 105434386: nucleotide exchange factor SIL1 [K09562]
- 101204421: 18.5 kDa class I heat shock protein [K13993]
- 101204666: 17.5 kDa class I heat shock protein [K13993]
- 101207899: 17.8 kDa class I heat shock protein [K13993]
- 101208128: small heat shock protein, chloroplastic [K13993]
- 101210285: small heat shock protein, chloroplastic [K13993]
- 101210531: class I heat shock protein [K13993]
- 101210969: 26.5 kDa heat shock protein, mitochondrial [K13993]
- 101211205: 17.3 kDa class I heat shock protein [K13993]
- 101211457: 18.1 kDa class I heat shock protein [K13993]
- 101211633: 22.0 kDa class IV heat shock protein [K13993]
- 101211702: 17.3 kDa class I heat shock protein [K13993]
- 101211939: 18.1 kDa class I heat shock protein [K13993]
- 101212573: 15.4 kDa class V heat shock protein [K13993]
- 101212648: 17.3 kDa class I heat shock protein [K13993]
- 101212955: 17.9 kDa class II heat shock protein [K13993]
- 101213192: 17.3 kDa class II heat shock protein [K13993]
- 101214427: 17.8 kDa class I heat shock protein [K13993]
- 101214749: 17.6 kDa class I heat shock protein 3 [K13993]
- 101217071: 17.8 kDa class I heat shock protein [K13993]
- 101218610: 22.0 kDa class IV heat shock protein [K13993]
- 101219106: small heat shock protein, chloroplastic isoform X2 [K13993]
- 101219346: small heat shock protein, chloroplastic isoform X2 [K13993]
- 101219630: 18.1 kDa class I heat shock protein [K13993]
- 101220889: 22.0 kDa heat shock protein [K13993]
- 101221835: 18.1 kDa class I heat shock protein [K13993]
- 105435462: 17.8 kDa class I heat shock protein [K13993]
- 101222942: OVARIAN TUMOR DOMAIN-containing deubiquitinating enzyme 2 isoform X2 [K13719; EC 3.1.2.-]
- 101203376: phospholipase A-2-activating protein isoform X1 [K14018]
- 101216636: ubiquitin receptor RAD23b [K10839]
- 101220491: ubiquitin receptor RAD23d [K10839]
- 101221403: ubiquitin receptor RAD23b [K10839]
- 101203166: ubiquitin domain-containing protein DSK2a [K04523]
- 101210644: ubiquitin domain-containing protein DSK2a isoform X1 [K04523]
- 101221843: peptide-N(4)-(N-acetyl-beta- glucosaminyl)asparagine amidase [K01456; EC 3.5.1.52]
- 101217492: ataxin-3 homolog [K11863; EC 3.4.22.-]
- 101211398: probable ubiquitin conjugation factor E4 [K10597; EC 2.3.2.27]
- 101209681: eukaryotic translation initiation factor 2 subunit alpha homolog [K03237]
- 101222509: subtilisin-like protease SBT6.1 [K08653; EC 3.4.21.112]
- 101207924: membrane-bound transcription factor site-2 protease homolog isoform X1 [K07765; EC 3.4.24.85]
- 101208073: serine/threonine-protein kinase/endoribonuclease IRE1a [K08852; EC 2.7.11.1, 3.1.26.-]
- 101215649: serine/threonine-protein kinase/endoribonuclease IRE1a isoform X1 [K08852; EC 2.7.11.1, 3.1.26.-]
- 101222781: probable E3 ubiquitin ligase SUD1 [K10661; EC 2.3.2.27]
- 101211477: ubiquitin-conjugating enzyme E2 32 [K10578; EC 2.3.2.23]
- 101208967: ubiquitin-conjugating enzyme E2 34 [K04554; EC 2.3.2.23]
- 101217152: ubiquitin-conjugating enzyme E2 7 [K10575; EC 2.3.2.23]
- 101215351: ERAD-associated E3 ubiquitin-protein ligase HRD1B isoform X2 [K10601; EC 2.3.2.27]
- 101204208: E3 ubiquitin-protein ligase RMA1H1 [K10666; EC 2.3.2.27]
- 101205026: E3 ubiquitin-protein ligase RNF185 [K10666; EC 2.3.2.27]
- 101206023: E3 ubiquitin-protein ligase RMA1H1 [K10666; EC 2.3.2.27]
- 101206686: E3 ubiquitin-protein ligase RMA3 [K10666; EC 2.3.2.27]
- 101220497: uncharacterized protein LOC101220497 [K10666; EC 2.3.2.27]
- 101221027: E3 ubiquitin ligase rnf-5 [K10666; EC 2.3.2.27]
- 101221047: ERAD-associated E3 ubiquitin-protein ligase component HRD3A [K14026]
- 101219800: E3 ubiquitin protein ligase RIN2 isoform X1 [K10636; EC 2.3.2.36]
- 101215457: E3 ubiquitin-protein ligase CHIP isoform X1 [K09561; EC 2.3.2.27]
- 101206128: ubiquitin-conjugating enzyme E2 5A [K06689; EC 2.3.2.23]
- 101207365: ubiquitin-conjugating enzyme E2 10 [K06689; EC 2.3.2.23]
- 101207672: ubiquitin-conjugating enzyme E2 28 [K06689; EC 2.3.2.23]
- 101210687: ubiquitin-conjugating enzyme E2-17 kDa [K06689; EC 2.3.2.23]
- 101210924: ubiquitin-conjugating enzyme E2 28 [K06689; EC 2.3.2.23]
- 101214447: ubiquitin-conjugating enzyme E2-17 kDa [K06689; EC 2.3.2.23]
- 101214912: ubiquitin-conjugating enzyme E2-17 kDa [K06689; EC 2.3.2.23]
- 101220694: ubiquitin-conjugating enzyme E2 10 [K06689; EC 2.3.2.23]
- 101220979: ubiquitin-conjugating enzyme E2 28 [K06689; EC 2.3.2.23]
- 101209538: RING-box protein 1a [K03868; EC 2.3.2.32]
- 101209687: RING-box protein 1a [K03868; EC 2.3.2.32]
- 101216323: cullin-1 [K03347]
- 101209121: SKP1-like protein 14 [K03094]
- 101209382: SKP1-like protein 1B [K03094]
- 101217906: SKP1-like protein 1B [K03094]
- 101219424: SKP1-like protein 1 [K03094]

The pathway described above: Protein processing in endoplasmic reticulum - Cucumis sativus (cucumber)
KEGG pathway csv04141
Class: Genetic Information Processing > Folding, sorting and degradation

The endoplasmic reticulum (ER) is a subcellular organelle where proteins are folded with the help of lumenal chaperones. Newly synthesized peptides enter the ER via the sec61 pore and are glycosylated. Correctly folded proteins are packaged into transport vesicles that shuttle them to the Golgi complex. Misfolded proteins are retained within the ER lumen in complex with molecular chaperones. Proteins that are terminally misfolded bind to BiP and are directed toward degradation through the proteasome in a process called ER-associated degradation (ERAD). Accumulation of misfolded proteins in the ER causes ER stress and activates a signaling pathway called the unfolded protein response (UPR). In certain severe situations, however, the protective mechanisms activated by the UPR are not sufficient to restore normal ER function and cells die by apoptosis.
